Pathway: Proteasome - Melitaea cinxia (Glanville fritillary)
KEGG pathway mcix03050
Organism: Melitaea cinxia (Glanville fritillary) (Eukaryotes > Animals > Insects > Lepidoptera)
Projected from a reference pathway through KEGG orthologs, so not all of it need apply to this organism.
Class: Genetic Information Processing > Folding, sorting and degradation

[Genes]
  Rpn3 (123669470): probable 26S proteasome non-ATPase regulatory subunit 3 [K03033]
  123665598: 26S proteasome non-ATPase regulatory subunit 9-like [K06693]
  Rpn5 (123657368): 26S proteasome non-ATPase regulatory subunit 12 [K03035]
  Rpn6 (123656121): 26S proteasome non-ATPase regulatory subunit 11 [K03036]
  Rpn7 (123669465): 26S proteasome non-ATPase regulatory subunit 6 [K03037]
  Rpn8 (123669110): 26S proteasome non-ATPase regulatory subunit 7 [K03038]
  Rpn9 (123668294): 26S proteasome non-ATPase regulatory subunit 13 [K03039]
  Rpn11 (123660512): 26S proteasome non-ATPase regulatory subunit 14 [K03030]
  Rpn12 (123660784): 26S proteasome non-ATPase regulatory subunit 8 [K03031]
  Rpn10 (123657102): 26S proteasome non-ATPase regulatory subunit 4 [K03029]
  Rpn1 (123656501): 26S proteasome non-ATPase regulatory subunit 2 [K03028]
  Rpn2 (123661133): 26S proteasome non-ATPase regulatory subunit 1 [K03032]
  Rpn13 (123653923): LOW QUALITY PROTEIN: proteasomal ubiquitin receptor ADRM1 [K06691]
  Rpt1 (123660105): 26S proteasome regulatory subunit 7 [K03061]
  Rpt2 (123662009): 26S proteasome regulatory subunit 4 [K03062]
  Rpt6 (123665408): 26S proteasome regulatory subunit 8 [K03066]
  Rpt4 (123665027): 26S proteasome regulatory subunit 10B [K03064]
  Rpt5 (123662261): 26S proteasome regulatory subunit 6A-B [K03065]
  Rpt3 (123661172): 26S proteasome regulatory subunit 6B [K03063]
  REG (123656760): proteasome activator complex subunit 3 [K06698]
  123662522: proteasome activator complex subunit 4-like [K06699]
  123659762: proteasome subunit alpha type-6-like [K02730; EC 3.4.25.1]
  Prosalpha2 (123667173): proteasome subunit alpha type-2 [K02726; EC 3.4.25.1]
  Prosalpha3 (123661920): proteasome subunit alpha type-4 [K02728; EC 3.4.25.1]
  Prosalpha4 (123669565): proteasome subunit alpha type-7-1 [K02731; EC 3.4.25.1]
  Prosalpha5 (123664482): proteasome subunit alpha type-5 [K02729; EC 3.4.25.1]
  Prosalpha6 (123662850): proteasome subunit alpha type-1 [K02725; EC 3.4.25.1]
  Prosalpha7 (123661157): proteasome subunit alpha type-3 [K02727; EC 3.4.25.1]
  Prosbeta1 (123659876): proteasome subunit beta type-6 [K02738; EC 3.4.25.1]
  Prosbeta2 (123669220): proteasome subunit beta type-7 [K02739; EC 3.4.25.1]
  Prosbeta3 (123659106): proteasome subunit beta type-3 [K02735; EC 3.4.25.1]
  Prosbeta4 (123661150): proteasome subunit beta type-2 [K02734; EC 3.4.25.1]
  123664597: proteasome subunit beta type-2-like [K02734; EC 3.4.25.1]
  Prosbeta5 (123665692): proteasome subunit beta type-5 [K02737; EC 3.4.25.1]
  Prosbeta6 (123661895): proteasome subunit beta type-1 [K02732; EC 3.4.25.1]
  Prosbeta7 (123667829): proteasome subunit beta type-4 [K02736; EC 3.4.25.1]
  PI31 (123657768): proteasome inhibitor PI31 subunit isoform X1 [K06700]
  Pomp (123670131): proteasome maturation protein [K11599]
